# Arachidonic acid metabolism - Spinacia oleracea (spinach)
KEGG pathway soe00590
Organism: Spinacia oleracea (spinach) (Eukaryotes > Plants > Eudicots > Goosefoot family)
Derived from the reference map by orthology, which does not show that the pathway is active here.
Class: Metabolism > Lipid metabolism

[Reactions]
* Phosphatidylcholine <=> Arachidonate. Phosphatidylcholine + H2O <=> 1-Acyl-sn-glycero-3-phosphocholine + Arachidonate (R01317, EC 3.1.1.4). Catalysed by secretory phospholipase A2: 110796803, 110796821; TAG lipase / steryl ester hydrolase / phospholipase A2 / LPA acyltransferase: 110804699.
* Prostaglandin H2 <=> Prostaglandin E2 (R02265, EC 5.3.99.3). Catalysed by microsomal prostaglandin-E synthase 2: 110786347.
* Prostaglandin E2 => Prostaglandin F2alpha. Prostaglandin F2alpha + NADP+ <=> Prostaglandin E2 + NADPH + H+ (R02581, EC 1.1.1.184, 1.1.1.189). Catalysed by carbonyl reductase 1: 110774690, 110785380, 110797137.
* Leukotriene A4 => Leukotriene B4. Leukotriene A4 + H2O <=> Leukotriene B4 (R03057, EC 3.3.2.6). Catalysed by leukotriene-A4 hydrolase: 110804188.
* Leukotriene C4 => Leukotriene D4. Leukotriene C4 + H2O <=> Leukotriene D4 + L-Glutamate (R09875, EC 3.4.19.14). Catalysed by gamma-glutamyltranspeptidase / glutathione hydrolase / leukotriene-C4 hydrolase: 110779252.

[Compounds on the reference map, across all species]
Phosphatidylcholine; Arachidonate; Prostaglandin H2; Prostaglandin E2; Prostaglandin F2alpha; Prostaglandin D2; Leukotriene A4; Prostaglandin I2; Leukotriene B4; Leukotriene C4; Thromboxane A2; 20-Hydroxyleukotriene E4; 15-OxoETE; (5Z)-11alpha-Hydroxy-9,15-dioxoprostanoate; (5Z,13E)-11alpha-Hydroxy-9,15-dioxoprost-5,13-dienoate; (15S)-15-Hydroxy-5,8,11-cis-13-trans-eicosatetraenoate; (5Z,13E)-9alpha-Hydroxy-11,15-dioxoprosta-5,13-dienoate; 5(S)-HETE; 8(R)-HPETE; (5Z,13E)-6,9alpha-Epoxy-11alpha-hydroxy-15-oxoprosta-5,13-dienoate; 20-OH-Leukotriene B4; 5(S)-HPETE; 12-Keto-leukotriene B4; 20-COOH-Leukotriene B4; Leukotriene D4; Leukotriene E4; Prostaglandin A2; Prostaglandin B2; Prostaglandin C2; Prostaglandin G2; Prostaglandin J2; Delta-12-Prostaglandin J2; 11-epi-Prostaglandin F2alpha; 15-Keto-prostaglandin F2alpha; 6-Keto-prostaglandin F1alpha; 6-Keto-prostaglandin E1; Thromboxane B2; 11-Dehydro-thromboxane B2; 12(S)-HPETE; 15(S)-HPETE; Lipoxin A4; Lipoxin B4; Leukotriene F4; 9,11,15-Trihydroxy-prosta-5,13-dien-1-oic acid; 15-Deoxy-Delta12,14-PGJ2; 5-OxoETE; 20-HETE; 19(S)-HETE; 5,6-EET; 8,9-EET; 11,12-EET; 14,15-EET; 5,6-DHET; 8,9-DHET; 11,12-DHET; 14,15-DHET; 8(S)-HETE; 12(S)-HETE; 16(R)-HETE; 9(S)-HETE; 11(R)-HETE; 15H-11,12-EETA; 11,12,15-THETA; 2,3-Dinor-8-iso prostaglandin F2alpha; 2,3-Dinor-8-iso prostaglandin F1alpha; 12-OxoETE; Hepoxilin A3; Trioxilin A3; Hepoxilin B3; Trioxilin B3; 12(R)-HPETE; 11H-14,15-EETA; 11,14,15-THETA; 5,6-Epoxytetraene; 11(R)-HPETE; 9(S)-HPETE; 12(R)-HETE; 8(S)-HPETE; 8(R)-HETE

[Related pathways]
* Linoleic acid metabolism
